biotin-carboxyl carrier protein assembly

Organism: Rosa chinensis
Source: RchinensisCyc enzyme list, placed on PMN pathways by enzyme name (computationally predicted pathway/genome database)

Identifier: PWY0-1264
Synonyms: BCCP assembly; [biotin-carboxyl carrier protein]
Pathway class: Generation of Precursor Metabolites and Energy
Linked pathways: acetyl-CoA -> pyruvate decarboxylation to acetyl CoA; malonyl-CoA -> fatty acid biosynthesis initiation I
Evidence in the reference record: experimental

Summary (from the reference record of this pathway):
General Background Biotin-dependent carboxylases constitute a group of enzymes with many common features in structure and mechanism. These enzymes have been identified in prokaryotic and eukaryotic organisms. Some members of this family include acetyl-CoA carboxylase, propionyl-CoA carboxylase, pyruvate decarboxylase and the Propionibacterium freudenreichii transcarboxylase [PMID 8366018]. These enzymes are involved in various metabolic reactions such as lipogenesis, gluconeogenesis, and amino acid metabolism. Another group of bioin-dependent enzymes are the decarboxylases mediating sodium transport [PMID 2896195] (for an example, see biotin-dependent malonate decarboxylase from Malonomonas rubra). The different biotin-dependent enzymes have different architectures in different organisms. For example, eukaryotic acetyl-CoA carboxylases contain three functional modules in one large polypeptide (biotin carboxylase/biotin-carboxyl-carrier protein/carboxyltransferase), eukaryotic propionyl-CoA-carboxylases and bifunctional acetyl/propionyl-CoA carboxylases of Mycobacteria are composed of a coupled biotin carboxylase/biotin-carboxyl-carrier protein polypeptide and separate carboxyltransferase proteins, while all the subunits of Escherichia coli acetyl-CoA carboxylase exist as single proteins [PMID 8102604, 7909542, 8772169]. About This Pathway The enzyme acetyl-CoA carboxylase is one of the key enzymes in the biosynthesis of fatty acids (see superpathway of fatty acid biosynthesis initiation (E. coli)). The Escherichia coli K-12 enzyme complex is composed of two catalytic units and one carrier protein, encoded by four different genes. The catalytic units are biotin carboxylase (BC), a homodimer encoded by the accC gene, and acetyl-CoA carboxylase (ACCT), an α2β2 tetramer, encoded by the accA and accD genes. The carrier protein is the biotin carboxyl carrier protein (BCCP), a homodimer encoded by the accB gene. The BCCP monomer is biotinylated by the enzyme biotin-[acetyl-CoA-carboxylase] ligase. Following dimerization of the biotinylated monomers, biotin carboxylase (BC) catalyzes the addition of CO2 to the carrier protein dimer, forming a carboxylated-biotinylated [BCCP dimer] (carboxy-BCCP). a carboxylated-biotinylated [BCCP dimer] in turn is the substrate for ACCT, which transfers the carboxy group to acetyl-CoA, resulting in the formation of malonyl-CoA and the regeneration of biotin carboxyl carrier protein (dimer). Both biotinylation and carboxylation of the carrier protein require ATP, while the last step, transfer of the carboxy group to acetyl-CoA, does not [PMID 15749055]. The pathway has been summarized by the EC reaction 6.4.1.2, as follows: ATP + acetyl-CoA + hydrogencarbonate → malonyl-CoA + ADP + phosphate + H+

Reaction steps:
1. a [biotin carboxyl-carrier protein]-L-lysine + biotin + ATP => diphosphate + AMP + a [biotin carboxyl-carrier protein]-N6-biotinyl-L-lysine + H+ (EC 6.3.4.15; BIOTINLIG-RXN)
   enzyme: biotin-[acetyl-CoA-carboxylase] ligase, encoded by RcHm_v2.0_Chr6g0294871
2. 2 [biotin carboxyl-carrier protein]-N6-biotinyl-L-lysine => a [biotin carboxyl-carrier-protein dimer]-N6-biotinyl-L-lysine (RXN-7101; spontaneous)
3. a [biotin carboxyl-carrier-protein dimer]-N6-biotinyl-L-lysine + hydrogen carbonate + ATP => phosphate + a [carboxyl-carrier protein dimer]-N6-carboxybiotinyl-L-lysine + ADP + H+ (EC 6.3.4.14; BIOTIN-CARBOXYL-RXN)
   enzyme: biotin carboxylase, encoded by RcHm_v2.0_Chr7g0239931, RcHm_v2.0_Chr4g0397731, RcHm_v2.0_Chr1g0360271
   follows step 4
4. acetyl-CoA + a [carboxyl-carrier protein dimer]-N6-carboxybiotinyl-L-lysine => malonyl-CoA + a [biotin carboxyl-carrier-protein dimer]-N6-biotinyl-L-lysine (EC 2.1.3.15; RXN0-5055)
   no enzyme is linked to this step in the database

Genes (4): RcHm_v2.0_Chr6g0294871, RcHm_v2.0_Chr7g0239931, RcHm_v2.0_Chr4g0397731, RcHm_v2.0_Chr1g0360271
